Glyoxylate Metabolism in Chryseobacterium piperi CTM
Subsystem of EMBL GEMs Chryseobacterium piperi CTM, a genome-scale metabolic model of Chryseobacterium piperi CTM. It holds 3 reactions and 2 genes.
The model file names no subsystems; reactions are grouped by the subsystem or pathway that their identifiers have in BiGG, VMH, KEGG or MetaCyc, so a group may be only a fragment of its pathway.

reaction | equation | compartment | EC | gene rule | PMID
GLYCK: Glycerate kinase | ATP + (R)-Glycerate -> 3-Phospho-D-glycerate + ADP + H+ | cytosol | 2.7.1.31 | - | -
GLYCLTDx: Glycolate dehydrogenase (NAD) | Glyoxylate + H+ + NADH -> Glycolate + NAD+ | cytosol | 1.1.1.79 | WP_034685404.1 or WP_034686886.1 | -
GLYCLTDy: Glycolate dehydrogenase (NADP) | Glyoxylate + H+ + NADPH -> Glycolate + NADP+ | cytosol | 1.1.1.79 | WP_034686886.1 | -